Organism: Nostoc commune NIES-4072. Proteins placed by automatic annotation (unreviewed entries).

Sub-pathway: 5-aminolevulinate from L-glutamyl-tRNA(Glu)
Step 1 of 2: glutamyl-tRNA reductase (EC 1.2.1.70). Genes: hemA (NIES4072_49650, A0A2R5FZK8)
  (S)-4-amino-5-oxopentanoate + tRNA(Glu) + NADP(+) = L-glutamyl-tRNA(Glu) + NADPH + H(+) [RHEA:12344]
Step 2 of 2: glutamate-1-semialdehyde 2,1-aminomutase (EC 5.4.3.8). Genes: hemL (NIES4072_10900, A0A2R5FP75)
  (S)-4-amino-5-oxopentanoate = 5-aminolevulinate [RHEA:14265]

Sub-pathway: coproporphyrinogen-III from 5-aminolevulinate
Step 1 of 4: porphobilinogen synthase (EC 4.2.1.24). Genes: NIES4072_50280 (A0A2R5G0D8)
  2 5-aminolevulinate = porphobilinogen + 2 H2O + H(+) [RHEA:24064]
Step 4 of 4: uroporphyrinogen decarboxylase (EC 4.1.1.37). Genes: hemE (NIES4072_52670, A0A2R5FS51)
  uroporphyrinogen III + 4 H(+) = coproporphyrinogen III + 4 CO2 [RHEA:19865]

Sub-pathway: protoporphyrinogen-IX from coproporphyrinogen-III (AdoMet route)
Step 1 of 1: coproporphyrinogen dehydrogenase (EC 1.3.98.3). Genes: NIES4072_47600 (A0A2R5FUE9)
  coproporphyrinogen III + 2 S-adenosyl-L-methionine = protoporphyrinogen IX + 2 5'-deoxyadenosine + 2 L-methionine + 2 CO2 [RHEA:15425]

Sub-pathway: protoporphyrinogen-IX from coproporphyrinogen-III (O2 route)
Step 1 of 1: coproporphyrinogen oxidase (EC 1.3.3.3). Genes: hemF (NIES4072_04060, A0A2R5FEC4)
  coproporphyrinogen III + O2 + 2 H(+) = protoporphyrinogen IX + 2 CO2 + 2 H2O [RHEA:18257]

Sub-pathway: protoporphyrin-IX from protoporphyrinogen-IX
Step 1 of 1. Genes: NIES4072_29150 (A0A2R5FP64)
  protoporphyrinogen IX + 3 A = protoporphyrin IX + 3 AH2 [RHEA:62000]

Pathway: protoporphyrin-IX biosynthesis (porphyrin-containing compound metabolism) in Nostoc commune NIES-4072.
